Organism: Nonomuraea montanisoli. Proteins placed by automatic annotation (unreviewed entries).

Sub-pathway: L-seryl-tRNA(Sec) from L-serine and tRNA(Sec)
Step 1 of 1: serine--tRNA ligase (EC 6.1.1.11). Genes: serS (HTZ77_37770, A0A7Y6M771)
  tRNA(Sec) + L-serine + ATP = L-seryl-tRNA(Sec) + AMP + diphosphate + H(+) [RHEA:42580]
  tRNA(Ser) + L-serine + ATP = L-seryl-tRNA(Ser) + AMP + diphosphate + H(+) [RHEA:12292]

Sub-pathway: selenocysteinyl-tRNA(Sec) from L-seryl-tRNA(Sec) (bacterial route)
Step 1 of 1: L-seryl-tRNA(Sec) selenium transferase (EC 2.9.1.1). Genes: selA (HTZ77_10345, A0A7Y6I7H1)
  L-seryl-tRNA(Sec) + selenophosphate + H(+) = L-selenocysteinyl-tRNA(Sec) + phosphate [RHEA:22728]

Pathway: selenocysteinyl-tRNA(Sec) biosynthesis (aminoacyl-trna biosynthesis) in Nonomuraea montanisoli.
